Fatty acid degradation - Oligella urethralis
KEGG pathway our00071
Organism: Oligella urethralis (Prokaryotes > Bacteria > Betaproteobacteria > Oligella)
Derived from the reference map by orthology, which does not show that the pathway is active here.
Class: Metabolism > Lipid metabolism

beta-Oxidation (module M00087, complete in this genome):
Step 1: Palmitoyl-CoA => trans-Hexadec-2-enoyl-CoA. Palmitoyl-CoA + FAD <=> trans-Hexadec-2-enoyl-CoA + FADH2 (R01279, EC 1.3.8.7). Catalysed by acyl-CoA dehydrogenase: CEQ07_10780, CEQ07_11020, CEQ07_11355.
Step 2: trans-Hexadec-2-enoyl-CoA <=> (S)-3-Hydroxyhexadecanoyl-CoA. (S)-3-Hydroxyhexadecanoyl-CoA <=> trans-Hexadec-2-enoyl-CoA + H2O (R04738, EC 4.2.1.17). Catalysed by 3-hydroxyacyl-CoA dehydrogenase / enoyl-CoA hydratase / 3-hydroxybutyryl-CoA epimerase / enoyl-CoA isomerase: CEQ07_00290.
Step 3: (S)-3-Hydroxyhexadecanoyl-CoA <=> 3-Oxopalmitoyl-CoA. (S)-3-Hydroxyhexadecanoyl-CoA + NAD+ <=> 3-Oxopalmitoyl-CoA + NADH + H+ (R04737, EC 1.1.1.35). Catalysed by 3-hydroxyacyl-CoA dehydrogenase / enoyl-CoA hydratase / 3-hydroxybutyryl-CoA epimerase / enoyl-CoA isomerase: CEQ07_00290.
Step 4: 3-Oxopalmitoyl-CoA <=> Tetradecanoyl-CoA + Acetyl-CoA. Tetradecanoyl-CoA + Acetyl-CoA <=> CoA + 3-Oxopalmitoyl-CoA (R03991, EC 2.3.1.16). Catalysed by acetyl-CoA acyltransferase: CEQ07_10785.
Step 5: Tetradecanoyl-CoA => trans-Tetradec-2-enoyl-CoA. Tetradecanoyl-CoA + FAD <=> trans-Tetradec-2-enoyl-CoA + FADH2 (R03990, EC 1.3.8.7). Catalysed by acyl-CoA dehydrogenase: CEQ07_10780, CEQ07_11020, CEQ07_11355.
Step 6: trans-Tetradec-2-enoyl-CoA <=> (S)-3-Hydroxytetradecanoyl-CoA. (S)-3-Hydroxytetradecanoyl-CoA <=> trans-Tetradec-2-enoyl-CoA + H2O (R04740, EC 4.2.1.17). Catalysed by 3-hydroxyacyl-CoA dehydrogenase / enoyl-CoA hydratase / 3-hydroxybutyryl-CoA epimerase / enoyl-CoA isomerase: CEQ07_00290.
Step 7: (S)-3-Hydroxytetradecanoyl-CoA <=> 3-Oxotetradecanoyl-CoA. (S)-3-Hydroxytetradecanoyl-CoA + NAD+ <=> 3-Oxotetradecanoyl-CoA + NADH (R04739, EC 1.1.1.35). Catalysed by 3-hydroxyacyl-CoA dehydrogenase / enoyl-CoA hydratase / 3-hydroxybutyryl-CoA epimerase / enoyl-CoA isomerase: CEQ07_00290.
Step 8: 3-Oxotetradecanoyl-CoA <=> Lauroyl-CoA + Acetyl-CoA. Lauroyl-CoA + Acetyl-CoA <=> CoA + 3-Oxotetradecanoyl-CoA (R03858, EC 2.3.1.16). Catalysed by acetyl-CoA acyltransferase: CEQ07_10785.
Step 9: Lauroyl-CoA => 2-trans-Dodecenoyl-CoA. Lauroyl-CoA + FAD <=> 2-trans-Dodecenoyl-CoA + FADH2 (R03857, EC 1.3.8.7). Catalysed by acyl-CoA dehydrogenase: CEQ07_10780, CEQ07_11020, CEQ07_11355.
Step 10: 2-trans-Dodecenoyl-CoA <=> (S)-3-Hydroxydodecanoyl-CoA. (S)-3-Hydroxydodecanoyl-CoA <=> 2-trans-Dodecenoyl-CoA + H2O (R04170, EC 4.2.1.17). Catalysed by 3-hydroxyacyl-CoA dehydrogenase / enoyl-CoA hydratase / 3-hydroxybutyryl-CoA epimerase / enoyl-CoA isomerase: CEQ07_00290.
Step 11: (S)-3-Hydroxydodecanoyl-CoA <=> 3-Oxododecanoyl-CoA. (S)-3-Hydroxydodecanoyl-CoA + NAD+ <=> 3-Oxododecanoyl-CoA + NADH + H+ (R04741, EC 1.1.1.35). Catalysed by 3-hydroxyacyl-CoA dehydrogenase / enoyl-CoA hydratase / 3-hydroxybutyryl-CoA epimerase / enoyl-CoA isomerase: CEQ07_00290.
Step 12: 3-Oxododecanoyl-CoA <=> Decanoyl-CoA + Acetyl-CoA. Decanoyl-CoA + Acetyl-CoA <=> CoA + 3-Oxododecanoyl-CoA (R04742, EC 2.3.1.16). Catalysed by acetyl-CoA acyltransferase: CEQ07_10785.
Step 13: Decanoyl-CoA => trans-Dec-2-enoyl-CoA. Decanoyl-CoA + FAD <=> trans-Dec-2-enoyl-CoA + FADH2 (R04754, EC 1.3.8.7). Catalysed by acyl-CoA dehydrogenase: CEQ07_10780, CEQ07_11020, CEQ07_11355.
Step 14: trans-Dec-2-enoyl-CoA <=> (S)-Hydroxydecanoyl-CoA. (S)-Hydroxydecanoyl-CoA <=> trans-Dec-2-enoyl-CoA + H2O (R04744, EC 4.2.1.17). Catalysed by 3-hydroxyacyl-CoA dehydrogenase / enoyl-CoA hydratase / 3-hydroxybutyryl-CoA epimerase / enoyl-CoA isomerase: CEQ07_00290.
Step 15: (S)-Hydroxydecanoyl-CoA <=> 3-Oxodecanoyl-CoA. Reaction R04743. No gene is listed for this step.
Step 16: 3-Oxodecanoyl-CoA <=> Octanoyl-CoA + Acetyl-CoA. Octanoyl-CoA + Acetyl-CoA <=> CoA + 3-Oxodecanoyl-CoA (R03778, EC 2.3.1.16). Catalysed by acetyl-CoA acyltransferase: CEQ07_10785.
Step 17: Octanoyl-CoA => trans-Oct-2-enoyl-CoA. Octanoyl-CoA + FAD <=> trans-Oct-2-enoyl-CoA + FADH2 (R03777, EC 1.3.8.7). Catalysed by acyl-CoA dehydrogenase: CEQ07_10780, CEQ07_11020, CEQ07_11355.
Step 18: trans-Oct-2-enoyl-CoA <=> (S)-3-Hydroxyoctanoyl-CoA. (S)-3-Hydroxyoctanoyl-CoA <=> trans-Oct-2-enoyl-CoA + H2O (R04746, EC 4.2.1.17). Catalysed by 3-hydroxyacyl-CoA dehydrogenase / enoyl-CoA hydratase / 3-hydroxybutyryl-CoA epimerase / enoyl-CoA isomerase: CEQ07_00290.
Step 19: (S)-3-Hydroxyoctanoyl-CoA <=> 3-Oxooctanoyl-CoA. (S)-3-Hydroxyoctanoyl-CoA + NAD+ <=> 3-Oxooctanoyl-CoA + NADH + H+ (R04745, EC 1.1.1.35). Catalysed by 3-hydroxyacyl-CoA dehydrogenase / enoyl-CoA hydratase / 3-hydroxybutyryl-CoA epimerase / enoyl-CoA isomerase: CEQ07_00290.
Step 20: 3-Oxooctanoyl-CoA <=> Hexanoyl-CoA + Acetyl-CoA. Hexanoyl-CoA + Acetyl-CoA <=> CoA + 3-Oxooctanoyl-CoA (R04747, EC 2.3.1.16). Catalysed by acetyl-CoA acyltransferase: CEQ07_10785.
Step 21: Hexanoyl-CoA => trans-Hex-2-enoyl-CoA. Hexanoyl-CoA + FAD <=> trans-Hex-2-enoyl-CoA + FADH2 (R04751, EC 1.3.8.7). Catalysed by acyl-CoA dehydrogenase: CEQ07_10780, CEQ07_11020, CEQ07_11355.
Step 22: trans-Hex-2-enoyl-CoA <=> (S)-Hydroxyhexanoyl-CoA. (S)-Hydroxyhexanoyl-CoA <=> trans-Hex-2-enoyl-CoA + H2O (R04749, EC 4.2.1.17). Catalysed by 3-hydroxyacyl-CoA dehydrogenase / enoyl-CoA hydratase / 3-hydroxybutyryl-CoA epimerase / enoyl-CoA isomerase: CEQ07_00290.
Step 23: (S)-Hydroxyhexanoyl-CoA <=> 3-Oxohexanoyl-CoA. (S)-Hydroxyhexanoyl-CoA + NAD+ <=> 3-Oxohexanoyl-CoA + NADH + H+ (R04748, EC 1.1.1.35). Catalysed by 3-hydroxyacyl-CoA dehydrogenase / enoyl-CoA hydratase / 3-hydroxybutyryl-CoA epimerase / enoyl-CoA isomerase: CEQ07_00290.
Step 24: 3-Oxohexanoyl-CoA <=> Butanoyl-CoA + Acetyl-CoA. Acetyl-CoA + Butanoyl-CoA <=> CoA + 3-Oxohexanoyl-CoA (R01177, EC 2.3.1.16, 2.3.1.9). Catalysed by acetyl-CoA C-acetyltransferase: CEQ07_10520, CEQ07_11295, CEQ07_11590; acetyl-CoA acyltransferase: CEQ07_10785.
Step 25: Butanoyl-CoA => Crotonoyl-CoA. Butanoyl-CoA + FAD <=> FADH2 + Crotonoyl-CoA (R01175, EC 1.3.8.7). Catalysed by acyl-CoA dehydrogenase: CEQ07_10780, CEQ07_11020, CEQ07_11355.
Step 26: Crotonoyl-CoA <=> (S)-3-Hydroxybutanoyl-CoA. (S)-3-Hydroxybutanoyl-CoA <=> Crotonoyl-CoA + H2O (R03026, EC 4.2.1.17). Catalysed by 3-hydroxyacyl-CoA dehydrogenase / enoyl-CoA hydratase / 3-hydroxybutyryl-CoA epimerase / enoyl-CoA isomerase: CEQ07_00290.
Step 27: (S)-3-Hydroxybutanoyl-CoA <=> Acetoacetyl-CoA. (S)-3-Hydroxybutanoyl-CoA + NAD+ <=> Acetoacetyl-CoA + NADH + H+ (R01975, EC 1.1.1.35). Catalysed by 3-hydroxyacyl-CoA dehydrogenase / enoyl-CoA hydratase / 3-hydroxybutyryl-CoA epimerase / enoyl-CoA isomerase: CEQ07_00290.
Step 28: Acetoacetyl-CoA <=> Acetyl-CoA. 2 Acetyl-CoA <=> CoA + Acetoacetyl-CoA (R00238, EC 2.3.1.16, 2.3.1.9). Catalysed by acetyl-CoA C-acetyltransferase: CEQ07_10520, CEQ07_11295, CEQ07_11590; acetyl-CoA acyltransferase: CEQ07_10785.

Further reactions:
* Hexadecanoic acid <=> Palmitoyl-CoA. ATP + Hexadecanoic acid + CoA <=> AMP + Palmitoyl-CoA + Diphosphate (R01280, EC 6.2.1.3). Catalysed by long-chain-fatty-acid---CoA ligase: CEQ07_00455.
* (S)-3-Hydroxybutanoyl-CoA <=> (R)-3-Hydroxybutanoyl-CoA (R03276, EC 5.1.2.3). Catalysed by 3-hydroxyacyl-CoA dehydrogenase / enoyl-CoA hydratase / 3-hydroxybutyryl-CoA epimerase / enoyl-CoA isomerase: CEQ07_00290.
* Glutaryl-CoA => Crotonoyl-CoA. Glutaryl-CoA + FAD <=> FADH2 + Crotonoyl-CoA + CO2 (R02487, EC 1.3.8.6). Catalysed by glutaryl-CoA dehydrogenase: CEQ07_10680.
* cis,cis-3,6-Dodecadienoyl-CoA <=> trans,cis-Lauro-2,6-dienoyl-CoA (R04756, EC 5.3.3.8). Catalysed by 3-hydroxyacyl-CoA dehydrogenase / enoyl-CoA hydratase / 3-hydroxybutyryl-CoA epimerase / enoyl-CoA isomerase: CEQ07_00290.
* Primary alcohol <=> Aldehyde. Primary alcohol + NAD+ <=> Aldehyde + NADH + H+ (R00623, EC 1.1.1.1). Catalysed by S-(hydroxymethyl)glutathione dehydrogenase / alcohol dehydrogenase: CEQ07_08630; alcohol dehydrogenase: CEQ07_11495.

Modules complete in this genome:
* beta-Oxidation, acyl-CoA synthesis (M00086)
* beta-Oxidation (M00087)
